MapMan bin: Lipid metabolism > phytosterol metabolism > plant sterol pathway > sterol C-24 methyltransferase
Species: Spirodela polyrhiza
Database: MapMan bin assignment (MapMan store resource 545)
Identifier: 5.5.1.1
Parent bin: Lipid metabolism > phytosterol metabolism > plant sterol pathway

Genes assigned to this bin (2):
- spipo1g0071500
- spipo2g0072400
